ZNF780A: predicted functional interactions
Reactome functional interaction network. Organism: Homo sapiens.

ZNF780A has a predicted functional interaction (classifier score) with SCRT1 (0.89), VEZF1 (0.89), ZBTB48 (0.89), ZNF14 (0.88), ZNF142 (0.89), ZNF180 (0.89), ZNF225 (0.92), ZNF324B (0.96), ZNF44 (0.89), ZNF441 (0.88), ZNF442 (0.89), ZNF443 (0.88), ZNF45 (0.91), ZNF517 (0.89), ZNF563 (0.88), ZNF57 (0.89), ZNF696 (0.89), ZNF700 (0.89), ZNF709 (0.88), ZNF780B (0.91), ZNF782 (0.89), ZNF791 (0.88), ZNF799 (0.89), ZNF800 (0.89), ZNF823 (0.88).